9646 (GEMsforTrophicLevels): Pentose and glucuronate interconversions
Organism: Ailuropoda melanoleuca
16 reactions and 12 genes.

reaction | equation | compartment | EC | gene rule | PMID
HMR_4592 | D-xylose + H+ + NADPH <=> NADP+ + xylitol | cytosol | 1.1.1.21 | AKR1B1 | -
HMR_4591 | NAD+ + xylitol => H+ + L-xylulose + NADH | cytosol | 1.1.1.15 | MECR or PECR | 13373783
HMR_4590 | H+ + L-xylulose + NADPH => NADP+ + xylitol | cytosol | 1.1.1.10 | DCXR | 28341, 4397414, 6821187
HMR_4593 | NAD+ + xylitol => D-xylulose + H+ + NADH | cytosol | 1.1.1.9 | SORD | -
HMR_4595 | ADP + D-xylulose-5-phosphate + H+ <=> ATP + D-xylulose | cytosol | 2.7.1.17 | XYLB | -
HMR_8342 | H+ + L-xylulose + NADH <=> L-arabitol + NAD+ | cytosol | - | - | -
HMR_8353 | 3-dehydro-L-gulonate + H+ <=> CO2 + L-xylulose | cytosol | - | - | -
HMR_4594 | D-xylose + NADP+ => D-xylonolactone + H+ + NADPH | cytosol | 1.1.1.179 | DHDH | -
HMR_8341 | H+ + L-arabinose + NADPH => L-arabitol + NADP+ | cytosol | 1.1.1.21, 1.1.1.2 | AKR1A1 or AKR1B1 | -
HMR_8344 | glucuronate + H+ + NADPH <=> L-gulonate + NADP+ | endoplasmic reticulum | - | AKR1A1 | -
HMR_8352 | 3-dehydro-L-gulonate + H+ + NADH <=> L-gulonate + NAD+ | cytosol | - | CRYL1 | -
HMR_6537 | glucuronate + H+ + NADPH <=> L-gulonate + NADP+ | cytosol | 1.1.1.2 | AKR1A1 | 1748675
HMR_8726 | ATP + D-ribulose => ADP + H+ + ribulose-5-phosphate | cytosol | - | RBKS | -
HMR_8727 | H2O + UDP-glucuronate => D-glucuronate 1-phosphate + 2 H+ + UMP | cytosol | 2.4.1.117 | ALG5 | -
HMR_8728 | D-glucuronate 1-phosphate + H2O => glucuronate + Pi | cytosol | - | - | -
HMR_8729 | H2O + UDP-glucuronate => glucuronate + H+ + UDP | cytosol | 4.1.1.35 | UXS1 | -